# Glycerolipid metabolism - Flavobacterium soyae
KEGG pathway fsf00561
Organism: Flavobacterium soyae (Prokaryotes > Bacteria > Bacteroidota > Flavobacterium)
Projected from a reference pathway through KEGG orthologs, so not all of it need apply to this organism.
Only part of this genome's gene assignments is listed here.
Class: Metabolism > Lipid metabolism

[Reactions]
  1,2-Diacyl-sn-glycerol => Phosphatidate. ATP + 1,2-Diacyl-sn-glycerol <=> ADP + Phosphatidate (R02240, EC 2.7.1.107). Catalysed by diacylglycerol kinase (ATP): AABD74_10910.
  D-Glyceraldehyde <=> D-Glycerate. D-Glyceraldehyde + NAD+ + H2O <=> D-Glycerate + NADH + H+ (R01752, EC 1.2.1.3). Catalysed by aldehyde dehydrogenase (NAD+): AABD74_20485.
